Glycine biosynthesis in Runella defluvii

Class: Amino-acid biosynthesis. Proteins placed by automatic annotation (unreviewed entries).

Sub-pathway: glycine from L-serine
Step 1 of 1: glycine hydroxymethyltransferase (EC 2.1.2.1). Genes: glyA (FHS57_002695, A0A7W5ZKT4)
  (6R)-5,10-methylene-5,6,7,8-tetrahydrofolate + glycine + H2O = (6S)-5,6,7,8-tetrahydrofolate + L-serine [RHEA:15481]
